# Valine, leucine and isoleucine biosynthesis - Pectobacterium atrosepticum JG10-08
KEGG pathway patr00290
Organism: Pectobacterium atrosepticum JG10-08 (Prokaryotes > Bacteria > Enterobacteria > Pectobacterium)
The steps and any description are KEGG's general ones. This genome's genes are matched to them by orthology.
Class: Metabolism > Amino acid metabolism

Valine/isoleucine biosynthesis, pyruvate => valine / 2-oxobutanoate => isoleucine (module M00019, complete in this genome)
(1) Pyruvate => (S)-2-Acetolactate. (S)-2-Acetolactate + CO2 <=> 2 Pyruvate (R00226, EC 2.2.1.6). Catalysed by acetolactate synthase I/II/III large subunit: EV46_03225, EV46_07220, EV46_18770, EV46_18870, EV46_21095; acetolactate synthase I/III small subunit: ilvH (EV46_18765), EV46_18875; acetolactate synthase II small subunit: ilvM (EV46_21090).
(2) (S)-2-Acetolactate <=> 3-Hydroxy-3-methyl-2-oxobutanoic acid (R05071, EC 1.1.1.86). Catalysed by ketol-acid reductoisomerase: EV46_21055.
(3) 3-Hydroxy-3-methyl-2-oxobutanoic acid <=> (R)-2,3-Dihydroxy-3-methylbutanoate. (R)-2,3-Dihydroxy-3-methylbutanoate + NADP+ <=> 3-Hydroxy-3-methyl-2-oxobutanoic acid + NADPH + H+ (R04440, EC 1.1.1.86). Catalysed by ketol-acid reductoisomerase: EV46_21055.
* Alternative to steps 2-3: (S)-2-Acetolactate => (R)-2,3-Dihydroxy-3-methylbutanoate. (R)-2,3-Dihydroxy-3-methylbutanoate + NADP+ <=> (S)-2-Acetolactate + NADPH + H+ (R04439, EC 1.1.1.86). Catalysed by ketol-acid reductoisomerase: EV46_21055.
(4) (R)-2,3-Dihydroxy-3-methylbutanoate => 3-Methyl-2-oxobutanoic acid. (R)-2,3-Dihydroxy-3-methylbutanoate <=> 3-Methyl-2-oxobutanoic acid + H2O (R04441, EC 4.2.1.9). Catalysed by dihydroxy-acid dehydratase: EV46_21080.
(5) 3-Methyl-2-oxobutanoic acid => L-Valine. L-Valine + 2-Oxoglutarate <=> 3-Methyl-2-oxobutanoic acid + L-Glutamate (R01214, EC 2.6.1.42). Catalysed by branched-chain amino acid aminotransferase: EV46_14690, EV46_21085.
(6) New starting compound: 2-Oxobutanoate => (S)-2-Aceto-2-hydroxybutanoate. Pyruvate + 2-Oxobutanoate <=> (S)-2-Aceto-2-hydroxybutanoate + CO2 (R08648, EC 2.2.1.6). Catalysed by acetolactate synthase I/II/III large subunit: EV46_03225, EV46_07220, EV46_18770, EV46_18870, EV46_21095; acetolactate synthase I/III small subunit: ilvH, EV46_18875; acetolactate synthase II small subunit: ilvM.
(7) (S)-2-Aceto-2-hydroxybutanoate <=> (R)-3-Hydroxy-3-methyl-2-oxopentanoate (R05069, EC 1.1.1.86). Catalysed by ketol-acid reductoisomerase: EV46_21055.
(8) (R)-3-Hydroxy-3-methyl-2-oxopentanoate <=> (R)-2,3-Dihydroxy-3-methylpentanoate. (R)-2,3-Dihydroxy-3-methylpentanoate + NADP+ <=> (R)-3-Hydroxy-3-methyl-2-oxopentanoate + NADPH + H+ (R05068, EC 1.1.1.86). Catalysed by ketol-acid reductoisomerase: EV46_21055.
(9) (R)-2,3-Dihydroxy-3-methylpentanoate => (S)-3-Methyl-2-oxopentanoic acid. (R)-2,3-Dihydroxy-3-methylpentanoate <=> (S)-3-Methyl-2-oxopentanoic acid + H2O (R05070, EC 4.2.1.9). Catalysed by dihydroxy-acid dehydratase: EV46_21080.
(10) (S)-3-Methyl-2-oxopentanoic acid => L-Isoleucine. L-Isoleucine + 2-Oxoglutarate <=> (S)-3-Methyl-2-oxopentanoic acid + L-Glutamate (R02199, EC 2.6.1.42). Catalysed by branched-chain amino acid aminotransferase: EV46_14690, EV46_21085.

Leucine biosynthesis, 2-oxoisovalerate => 2-oxoisocaproate (module M00432, complete in this genome)
(1) 3-Methyl-2-oxobutanoic acid + Acetyl-CoA => alpha-Isopropylmalate. alpha-Isopropylmalate + CoA <=> Acetyl-CoA + 3-Methyl-2-oxobutanoic acid + H2O (R01213, EC 2.3.3.13). Catalysed by 2-isopropylmalate synthase: EV46_18780.
(2) alpha-Isopropylmalate <=> (2R,3S)-3-Isopropylmalate. alpha-Isopropylmalate <=> 2-Isopropylmaleate + H2O (R03968, EC 4.2.1.33). Catalysed by 3-isopropylmalate/(R)-2-methylmalate dehydratase large subunit: EV46_18790; 3-isopropylmalate/(R)-2-methylmalate dehydratase small subunit: leuD (EV46_18795). Then: (2R,3S)-3-Isopropylmalate <=> 2-Isopropylmaleate + H2O (R04001, EC 4.2.1.33). Catalysed by 3-isopropylmalate/(R)-2-methylmalate dehydratase large subunit: EV46_18790; 3-isopropylmalate/(R)-2-methylmalate dehydratase small subunit: leuD.
(3) (2R,3S)-3-Isopropylmalate => 4-Methyl-2-oxopentanoate. (2R,3S)-3-Isopropylmalate + NAD+ <=> (2S)-2-Isopropyl-3-oxosuccinate + NADH + H+ (R04426, EC 1.1.1.85). Catalysed by 3-isopropylmalate dehydrogenase: EV46_18785. Then: 4-Methyl-2-oxopentanoate + CO2 <=> (2S)-2-Isopropyl-3-oxosuccinate (R01652). Non-enzymatic.

Isoleucine biosynthesis, pyruvate => 2-oxobutanoate (module M00535, partly present)
(1) Pyruvate => (R)-2-Methylmalate. Reaction R07399. No gene is listed for this step.
(2) (R)-2-Methylmalate => 2-Methylmaleate. (R)-2-Methylmalate <=> 2-Methylmaleate + H2O (R03896, EC 4.2.1.35). Catalysed by 3-isopropylmalate/(R)-2-methylmalate dehydratase large subunit: EV46_18790; 3-isopropylmalate/(R)-2-methylmalate dehydratase small subunit: leuD.
(3) 2-Methylmaleate => D-erythro-3-Methylmalate. 2-Methylmaleate + H2O <=> D-erythro-3-Methylmalate (R03898, EC 4.2.1.35). Catalysed by 3-isopropylmalate/(R)-2-methylmalate dehydratase large subunit: EV46_18790; 3-isopropylmalate/(R)-2-methylmalate dehydratase small subunit: leuD.
(4) D-erythro-3-Methylmalate => 2-Oxobutanoate. 2-Oxobutanoate + CO2 + NADH + H+ <=> D-erythro-3-Methylmalate + NAD+ (R00994, EC 1.1.1.85). Catalysed by 3-isopropylmalate dehydrogenase: EV46_18785.

Further reactions
* L-Threonine => 2-Oxobutanoate. L-Threonine <=> 2-Oxobutanoate + Ammonia (R00996, EC 4.3.1.19). Catalysed by threonine dehydratase: EV46_07935, EV46_21075.
* 3-Methyl-2-oxobutanoic acid <=> L-Valine. L-Valine + Pyruvate <=> 3-Methyl-2-oxobutanoic acid + L-Alanine (R01215, EC 2.6.1.66). Catalysed by valine--pyruvate aminotransferase: avtA (EV46_21835); alanine-synthesizing transaminase: EV46_14985.
* L-Leucine <=> 4-Methyl-2-oxopentanoate. L-Leucine + 2-Oxoglutarate <=> 4-Methyl-2-oxopentanoate + L-Glutamate (R01090, EC 2.6.1.42). Catalysed by branched-chain amino acid aminotransferase: EV46_14690, EV46_21085.

Compounds on the reference map, across all species
Pyruvate; Acetyl-CoA; 2-Oxobutanoate; L-Leucine; 3-Methyl-2-oxobutanoic acid; L-Valine; L-Threonine; 4-Methyl-2-oxopentanoate; L-Isoleucine; (S)-3-Methyl-2-oxopentanoic acid; 2-Methylmaleate; alpha-Isopropylmalate; (R)-2-Methylmalate; 2-Isopropylmaleate; 3-Hydroxy-3-methyl-2-oxobutanoic acid; (2S)-2-Isopropyl-3-oxosuccinate; (R)-2,3-Dihydroxy-3-methylbutanoate; (2R,3S)-3-Isopropylmalate; (S)-2-Aceto-2-hydroxybutanoate; (R)-2,3-Dihydroxy-3-methylpentanoate; (S)-2-Acetolactate; D-erythro-3-Methylmalate; (R)-3-Hydroxy-3-methyl-2-oxopentanoate

Modules complete in this genome
* Valine/isoleucine biosynthesis, pyruvate => valine / 2-oxobutanoate => isoleucine (M00019)
* Isoleucine biosynthesis, threonine => 2-oxobutanoate => isoleucine (M00570)
* Leucine biosynthesis, 2-oxoisovalerate => 2-oxoisocaproate (M00432)

Related pathways
* Glycine, serine and threonine metabolism; Valine, leucine and isoleucine degradation; Pyruvate metabolism
